MapMan bin: Photosynthesis > photophosphorylation > photosystem II > PS-II complex > component PsbX
Species: Oryza sativa Kitaake
Database: MapMan bin assignment (PLAZA 5.0)
Identifier: 1.1.1.2.12
Parent bin: Photosynthesis > photophosphorylation > photosystem II > PS-II complex

Genes assigned to this bin (2):
- OsKitaake03g173850
- OsKitaake07g270600
